Regulon: FANhyb_rscf00000910.1.g00002.1 targets
Species: Fragaria x ananassa
Database: PlantRegMap
Method: promoter scan with the factor's binding motif, no further support

Genes with the motif in their promoter (312):
FANhyb_icon00000078_a.1.g00001.1, FANhyb_icon00000292_a.1.g00001.1, FANhyb_icon00000478_a.1.g00001.1, FANhyb_icon00000622_a.1.g00001.1, FANhyb_icon00000625_a.1.g00002.1, FANhyb_icon00000797_a.1.g00001.1, FANhyb_icon00001054_a.1.g00001.1, FANhyb_icon00001330_a.1.g00001.1, FANhyb_icon00001663_a.1.g00001.1, FANhyb_icon00001970_a.1.g00001.1, FANhyb_icon00002031_a.1.g00001.1, FANhyb_icon00002245_a.1.g00001.1, FANhyb_icon00002334_a.1.g00001.1, FANhyb_icon00002699_a.1.g00001.1, FANhyb_icon00002706_a.1.g00001.1, FANhyb_icon00002868_a.1.g00001.1, FANhyb_icon00002941_a.1.g00001.1, FANhyb_icon00003213_a.1.g00001.1, FANhyb_icon00003388_a.1.g00001.1, FANhyb_icon00003696_a.1.g00001.1, FANhyb_icon00004271_a.1.g00001.1, FANhyb_icon00004621_a.1.g00001.1, FANhyb_icon00005212_a.1.g00001.1, FANhyb_icon00005290_a.1.g00001.1, FANhyb_icon00007451_a.1.g00001.1,
FANhyb_icon00007830_a.1.g00001.1, FANhyb_icon00008194_a.1.g00001.1, FANhyb_icon00008403_a.1.g00001.1, FANhyb_icon00008459_a.1.g00001.1, FANhyb_icon00008750_a.1.g00001.1, FANhyb_icon00008802_a.1.g00001.1, FANhyb_icon00008860_a.1.g00001.1, FANhyb_icon00010878_a.1.g00001.1, FANhyb_icon00011269_a.1.g00001.1, FANhyb_icon00011279_a.1.g00001.1, FANhyb_icon00011556_a.1.g00001.1, FANhyb_icon00011632_a.1.g00001.1, FANhyb_icon00012762_a.1.g00001.1, FANhyb_icon00013354_a.1.g00001.1, FANhyb_icon00013413_a.1.g00001.1, FANhyb_icon00013908_a.1.g00001.1, FANhyb_icon00014383_a.1.g00001.1, FANhyb_icon00014599_a.1.g00001.1, FANhyb_icon00014841_a.1.g00001.1, FANhyb_icon00015810_a.1.g00001.1, FANhyb_icon00016623_a.1.g00001.1, FANhyb_icon00016916_a.1.g00001.1, FANhyb_icon00017558_a.1.g00001.1, FANhyb_icon00017653_a.1.g00001.1, FANhyb_icon00017695_a.1.g00001.1,
FANhyb_icon00017764_a.1.g00001.1, FANhyb_icon00017797_a.1.g00001.1, FANhyb_icon00018122_a.1.g00001.1, FANhyb_icon00019371_a.1.g00001.1, FANhyb_icon00021273_a.1.g00001.1, FANhyb_icon00022031_a.1.g00001.1, FANhyb_icon00022846_a.1.g00001.1, FANhyb_icon00023070_a.1.g00001.1, FANhyb_icon00024120_a.1.g00001.1, FANhyb_icon00024259_a.1.g00001.1, FANhyb_icon00026039_a.1.g00001.1, FANhyb_icon00026507_a.1.g00001.1, FANhyb_icon00026803_a.1.g00001.1, FANhyb_icon00027265_a.1.g00001.1, FANhyb_icon00027766_a.1.g00001.1, FANhyb_icon00028952_a.1.g00001.1, FANhyb_icon00030683_a.1.g00001.1, FANhyb_icon00031843_a.1.g00001.1, FANhyb_icon00032285_a.1.g00001.1, FANhyb_icon00033214_a.1.g00001.1, FANhyb_icon00033809_a.1.g00001.1, FANhyb_icon00034207_a.1.g00001.1, FANhyb_icon00034367_a.1.g00001.1, FANhyb_icon00034457_a.1.g00001.1, FANhyb_icon00034687_a.1.g00001.1,
FANhyb_icon00035367_a.1.g00001.1, FANhyb_icon00036310_a.1.g00001.1, FANhyb_icon00036670_a.1.g00001.1, FANhyb_icon00039922_a.1.g00001.1, FANhyb_icon00045261_a.1.g00001.1, FANhyb_icon00045327_a.1.g00001.1, FANhyb_icon00048008_a.1.g00001.1, FANhyb_icon00051120_a.1.g00001.1, FANhyb_icon00051206_a.1.g00001.1, FANhyb_icon00053341_a.1.g00001.1, FANhyb_icon00053704_a.1.g00001.1, FANhyb_icon00055235_a.1.g00001.1, FANhyb_icon00055284_a.1.g00001.1, FANhyb_icon00055503_a.1.g00001.1, FANhyb_icon00057216_a.1.g00001.1, FANhyb_icon00058047_a.1.g00001.1, FANhyb_icon00059861_a.1.g00001.1, FANhyb_icon00063267_a.1.g00001.1, FANhyb_icon13673035_s.1.g00001.1, FANhyb_icon13766547_s.1.g00001.1, FANhyb_icon13931131_s.1.g00001.1, FANhyb_icon14915755_s.1.g00001.1, FANhyb_icon15289983_o.1.g00001.1, FANhyb_icon15325775_s.1.g00001.1, FANhyb_icon15439355_o.1.g00001.1,
FANhyb_icon15919276_s.1.g00001.1, FANhyb_icon16245577_s.1.g00001.1, FANhyb_icon16332231_o.1.g00001.1, FANhyb_icon16496915_s.1.g00001.1, FANhyb_icon16818153_s.1.g00001.1, FANhyb_icon17334684_o.1.g00001.1, FANhyb_icon17487764_o.1.g00001.1, FANhyb_icon17651117_o.1.g00001.1, FANhyb_icon18076615_o.1.g00001.1, FANhyb_icon18209399_o.1.g00001.1, FANhyb_icon18261623_o.1.g00001.1, FANhyb_icon18272371_s.1.g00001.1, FANhyb_icon18423811_s.1.g00001.1, FANhyb_icon18561595_s.1.g00001.1, FANhyb_icon18589433_s.1.g00001.1, FANhyb_icon18600823_s.1.g00001.1, FANhyb_icon19085445_o.1.g00001.1, FANhyb_icon19142197_o.1.g00001.1, FANhyb_icon19315529_o.1.g00001.1, FANhyb_icon19339149_s.1.g00001.1, FANhyb_icon19406531_s.1.g00001.1, FANhyb_icon19418475_s.1.g00001.1, FANhyb_icon19527665_s.1.g00001.1, FANhyb_icon19743649_s.1.g00001.1, FANhyb_icon19805919_s.1.g00001.1,
FANhyb_icon19819343_s.1.g00001.1, FANhyb_icon19827965_s.1.g00001.1, FANhyb_icon20007571_s.1.g00001.1, FANhyb_icon20054641_s.1.g00001.1, FANhyb_icon20190673_s.1.g00001.1, FANhyb_icon20303515_s.1.g00001.1, FANhyb_icon20306705_s.1.g00001.1, FANhyb_icon20491233_s.1.g00001.1, FANhyb_icon20495219_s.1.g00001.1, FANhyb_icon20497377_s.1.g00001.1, FANhyb_icon20591492_s.1.g00002.1, FANhyb_icon20602174_s.1.g00001.1, FANhyb_icon20643568_s.1.g00001.1, FANhyb_icon20652214_s.1.g00001.1, FANhyb_iscf00205279_s.1.g00002.1, FANhyb_iscf00284437_s.1.g00001.1, FANhyb_rscf00000002.1.g00040.1, FANhyb_rscf00000002.1.g00041.1, FANhyb_rscf00000005.1.g00017.1, FANhyb_rscf00000006.1.g00023.1, FANhyb_rscf00000006.1.g00025.1, FANhyb_rscf00000026.1.g00034.1, FANhyb_rscf00000032.1.g00013.1, FANhyb_rscf00000038.1.g00021.1, FANhyb_rscf00000039.1.g00003.1,
FANhyb_rscf00000044.1.g00006.1, FANhyb_rscf00000046.1.g00013.1, FANhyb_rscf00000046.1.g00017.1, FANhyb_rscf00000058.1.g00027.1, FANhyb_rscf00000062.1.g00010.1, FANhyb_rscf00000066.1.g00009.1, FANhyb_rscf00000066.1.g00010.1, FANhyb_rscf00000067.1.g00023.1, FANhyb_rscf00000069.1.g00015.1, FANhyb_rscf00000073.1.g00002.1, FANhyb_rscf00000073.1.g00003.1, FANhyb_rscf00000074.1.g00006.1, FANhyb_rscf00000075.1.g00021.1, FANhyb_rscf00000083.1.g00025.1, FANhyb_rscf00000085.1.g00017.1, FANhyb_rscf00000085.1.g00019.1, FANhyb_rscf00000097.1.g00017.1, FANhyb_rscf00000097.1.g00018.1, FANhyb_rscf00000100.1.g00009.1, FANhyb_rscf00000102.1.g00016.1, FANhyb_rscf00000106.1.g00014.1, FANhyb_rscf00000130.1.g00011.1, FANhyb_rscf00000135.1.g00013.1, FANhyb_rscf00000135.1.g00014.1, FANhyb_rscf00000146.1.g00010.1,
FANhyb_rscf00000147.1.g00008.1, FANhyb_rscf00000156.1.g00007.1, FANhyb_rscf00000164.1.g00019.1, FANhyb_rscf00000166.1.g00019.1, FANhyb_rscf00000168.1.g00005.1, FANhyb_rscf00000170.1.g00007.1, FANhyb_rscf00000178.1.g00013.1, FANhyb_rscf00000182.1.g00004.1, FANhyb_rscf00000182.1.g00014.1, FANhyb_rscf00000184.1.g00009.1, FANhyb_rscf00000185.1.g00001.1, FANhyb_rscf00000185.1.g00004.1, FANhyb_rscf00000194.1.g00005.1, FANhyb_rscf00000202.1.g00006.1, FANhyb_rscf00000203.1.g00011.1, FANhyb_rscf00000208.1.g00003.1, FANhyb_rscf00000208.1.g00010.1, FANhyb_rscf00000209.1.g00005.1, FANhyb_rscf00000214.1.g00016.1, FANhyb_rscf00000248.1.g00004.1, FANhyb_rscf00000256.1.g00011.1, FANhyb_rscf00000266.1.g00008.1, FANhyb_rscf00000282.1.g00009.1, FANhyb_rscf00000296.1.g00007.1, FANhyb_rscf00000296.1.g00008.1,
FANhyb_rscf00000300.1.g00015.1, FANhyb_rscf00000305.1.g00002.1, FANhyb_rscf00000321.1.g00002.1, FANhyb_rscf00000323.1.g00011.1, FANhyb_rscf00000330.1.g00007.1, FANhyb_rscf00000332.1.g00004.1, FANhyb_rscf00000334.1.g00004.1, FANhyb_rscf00000337.1.g00002.1, FANhyb_rscf00000338.1.g00004.1, FANhyb_rscf00000338.1.g00009.1, FANhyb_rscf00000338.1.g00010.1, FANhyb_rscf00000339.1.g00005.1, FANhyb_rscf00000339.1.g00006.1, FANhyb_rscf00000346.1.g00001.1, FANhyb_rscf00000388.1.g00004.1, FANhyb_rscf00000392.1.g00001.1, FANhyb_rscf00000404.1.g00010.1, FANhyb_rscf00000414.1.g00005.1, FANhyb_rscf00000432.1.g00011.1, FANhyb_rscf00000449.1.g00002.1, FANhyb_rscf00000452.1.g00004.1, FANhyb_rscf00000462.1.g00001.1, FANhyb_rscf00000470.1.g00001.1, FANhyb_rscf00000470.1.g00002.1, FANhyb_rscf00000470.1.g00003.1,
FANhyb_rscf00000484.1.g00004.1, FANhyb_rscf00000509.1.g00007.1, FANhyb_rscf00000513.1.g00007.1, FANhyb_rscf00000519.1.g00004.1, FANhyb_rscf00000522.1.g00001.1, FANhyb_rscf00000527.1.g00006.1, FANhyb_rscf00000543.1.g00005.1, FANhyb_rscf00000544.1.g00006.1, FANhyb_rscf00000549.1.g00008.1, FANhyb_rscf00000555.1.g00010.1, FANhyb_rscf00000569.1.g00003.1, FANhyb_rscf00000589.1.g00004.1, FANhyb_rscf00000595.1.g00006.1, FANhyb_rscf00000600.1.g00003.1, FANhyb_rscf00000638.1.g00006.1, FANhyb_rscf00000653.1.g00001.1, FANhyb_rscf00000662.1.g00001.1, FANhyb_rscf00000662.1.g00006.1, FANhyb_rscf00000662.1.g00007.1, FANhyb_rscf00000662.1.g00008.1, FANhyb_rscf00000696.1.g00006.1, FANhyb_rscf00000723.1.g00001.1, FANhyb_rscf00000735.1.g00002.1, FANhyb_rscf00000816.1.g00002.1, FANhyb_rscf00000870.1.g00001.1,
FANhyb_rscf00000871.1.g00002.1, FANhyb_rscf00000874.1.g00004.1, FANhyb_rscf00000891.1.g00004.1, FANhyb_rscf00000932.1.g00003.1, FANhyb_rscf00000935.1.g00002.1, FANhyb_rscf00000942.1.g00002.1, FANhyb_rscf00000956.1.g00005.1, FANhyb_rscf00000978.1.g00003.1, FANhyb_rscf00000978.1.g00004.1, FANhyb_rscf00001022.1.g00006.1, FANhyb_rscf00001024.1.g00003.1, FANhyb_rscf00001030.1.g00005.1, FANhyb_rscf00001034.1.g00004.1, FANhyb_rscf00001035.1.g00005.1, FANhyb_rscf00001057.1.g00003.1, FANhyb_rscf00001060.1.g00005.1, FANhyb_rscf00001065.1.g00006.1, FANhyb_rscf00001082.1.g00002.1, FANhyb_rscf00001114.1.g00005.1, FANhyb_rscf00001177.1.g00003.1, FANhyb_rscf00001224.1.g00002.1, FANhyb_rscf00001235.1.g00005.1, FANhyb_rscf00001258.1.g00001.1, FANhyb_rscf00001329.1.g00001.1, FANhyb_rscf00001337.1.g00002.1,
FANhyb_rscf00001413.1.g00001.1, FANhyb_rscf00001478.1.g00001.1, FANhyb_rscf00001526.1.g00002.1, FANhyb_rscf00001673.1.g00001.1, FANhyb_rscf00002277.1.g00001.1, FANhyb_rscf00002647.1.g00002.1, FANhyb_rscf00002839.1.g00003.1, FANhyb_rscf00002887.1.g00001.1, FANhyb_rscf00002991.1.g00001.1, FANhyb_rscf00003054.1.g00002.1, FANhyb_rscf00003067.1.g00001.1, FANhyb_rscf00003211.1.g00001.1, FANhyb_rscf00003235.1.g00001.1, FANhyb_rscf00003550.1.g00001.1, FANhyb_rscf00003601.1.g00001.1, FANhyb_rscf00003733.1.g00002.1, FANhyb_rscf00004162.1.g00001.1, FANhyb_rscf00004281.1.g00001.1, FANhyb_rscf00004512.1.g00001.1, FANhyb_rscf00004515.1.g00001.1, FANhyb_rscf00004695.1.g00001.1, FANhyb_rscf00004753.1.g00001.1, FANhyb_rscf00004977.1.g00002.1, FANhyb_rscf00004997.1.g00001.1, FANhyb_rscf00005422.1.g00001.1,
FANhyb_rscf00005489.1.g00001.1, FANhyb_rscf00005598.1.g00001.1, FANhyb_rscf00006007.1.g00001.1, FANhyb_rscf00006086.1.g00002.1, FANhyb_rscf00006295.1.g00001.1, FANhyb_rscf00006381.1.g00001.1, FANhyb_rscf00006416.1.g00001.1, FANhyb_rscf00006797.1.g00002.1, FANhyb_rscf00006977.1.g00001.1, FANhyb_rscf00007065.1.g00001.1, FANhyb_rscf00007075.1.g00001.1, FANhyb_rscf00007164.1.g00001.1
